Pathway: IgSF CAM signaling - Salvia splendens (scarlet sage)
KEGG pathway sspl04517
Organism: Salvia splendens (scarlet sage) (Eukaryotes > Plants > Eudicots > Mint family)
Genes are placed on KEGG's reference pathway by orthology. The organism may not use every step.

Genes
* 121748483: shaggy-related protein kinase kappa-like [K03083; EC 2.7.11.26]
* 121750914: shaggy-related protein kinase kappa [K03083; EC 2.7.11.26]
* 121779501: mitogen-activated protein kinase kinase 6-like [K04368; EC 2.7.12.2]
* 121780890: mitogen-activated protein kinase kinase 6-like isoform X1 [K04368; EC 2.7.12.2]
* 121742212: mitogen-activated protein kinase homolog NTF6-like [K04371; EC 2.7.11.24]
* 121745254: mitogen-activated protein kinase homolog NTF6-like [K04371; EC 2.7.11.24]
* 121740774: rac-like GTP-binding protein RAC2 [K04392]
* 121742154: rac-like GTP-binding protein RAC2 [K04392]
* 121743776: rac-like GTP-binding protein 7 [K04392]
* 121744934: rac-like GTP-binding protein ARAC7 [K04392]
* 121746831: rac-like GTP-binding protein 5 [K04392]
* 121747963: rac-like GTP-binding protein RHO1 isoform X1 [K04392]
* 121748408: rac-like GTP-binding protein 5 [K04392]
* 121760149: rac-like GTP-binding protein 5 [K04392]
* 121763074: rac-like GTP-binding protein 5 [K04392]
* 121763094: rac-like GTP-binding protein RHO1 [K04392]
* 121763216: rac-like GTP-binding protein 5 [K04392]
* 121765435: rac-like GTP-binding protein RHO1 [K04392]
* 121765778: rac-like GTP-binding protein ARAC3 [K04392]
* 121768701: rac-like GTP-binding protein RHO1 [K04392]
* 121769740: rac-like GTP-binding protein RHO1 isoform X1 [K04392]
* 121773961: rac-like GTP-binding protein RHO1 [K04392]
* 121775473: rac-like GTP-binding protein RAC9 [K04392]
* 121777355: rac-like GTP-binding protein RHO1 [K04392]
* 121777747: rac-like GTP-binding protein RAC13 [K04392]
* 121780448: rac-like GTP-binding protein 5 [K04392]
* 121782405: rac-like GTP-binding protein 5 [K04392]
* 121785126: rac-like GTP-binding protein RAC13 [K04392]
* 121785789: rac-like GTP-binding protein 5 [K04392]
* 121787526: rac-like GTP-binding protein RAC13 isoform X1 [K04392]
* 121788056: rac-like GTP-binding protein RHO1 isoform X1 [K04392]
* 121789309: rac-like GTP-binding protein ARAC7 [K04392]
* 121794975: rac-like GTP-binding protein ARAC8 [K04392]
* 121797959: rac-like GTP-binding protein 3 [K04392]
* 121805876: rac-like GTP-binding protein ARAC8 isoform X1 [K04392]
* 121811439: rac-like GTP-binding protein ARAC7 [K04392]
* 121783572: actin-related protein 2\/3 complex subunit 5A [K05754]
* 121786545: actin-related protein 2\/3 complex subunit 5A [K05754]
* 121789112: actin-related protein 2\/3 complex subunit 5A [K05754]
* 121795974: actin-related protein 2\/3 complex subunit 4-like [K05755]
* 121799665: actin-related protein 2\/3 complex subunit 4 [K05755]
* 121807634: actin-related protein 2\/3 complex subunit 4-like [K05755]
* 121749629: actin-related protein 2\/3 complex subunit 3-like [K05756]
* 121752122: actin-related protein 2\/3 complex subunit 3 [K05756]
* 121789690: actin-related protein 2\/3 complex subunit 1A-like [K05757]
* 121792077: actin-related protein 2\/3 complex subunit 1A-like [K05757]
* 121792683: actin-related protein 2\/3 complex subunit 1A-like [K05757]
* 121743434: actin-related protein 2\/3 complex subunit 2A-like [K05758]
* 121778146: actin-related protein 2\/3 complex subunit 2A-like isoform X1 [K05758]
* 121806023: actin-related protein 2\/3 complex subunit 2B-like isoform X1 [K05758]
* 121809288: actin-related protein 2\/3 complex subunit 2B-like isoform X1 [K05758]
* 121811500: actin-related protein 2\/3 complex subunit 2A-like [K05758]
* 121790907: afadin- and alpha-actinin-binding protein-like [K06085]
* 121797365: afadin- and alpha-actinin-binding protein-like [K06085]
* 121799429: afadin- and alpha-actinin-binding protein-like [K06085]
* 121762906: 3-phosphoinositide-dependent protein kinase 2-like isoform X1 [K06276; EC 2.7.11.1]
* 121763366: 3-phosphoinositide-dependent protein kinase 2-like [K06276; EC 2.7.11.1]
* 121778091: 3-phosphoinositide-dependent protein kinase 2-like [K06276; EC 2.7.11.1]
* 121782835: 3-phosphoinositide-dependent protein kinase 2-like [K06276; EC 2.7.11.1]
* 121742057: tubulin alpha-3 chain [K07374]
* 121743577: tubulin alpha chain-like [K07374]
* 121763011: tubulin alpha-5 chain-like [K07374]
* 121763320: tubulin alpha-5 chain-like [K07374]
* 121767517: tubulin alpha chain [K07374]
* 121768931: tubulin alpha-5 chain-like [K07374]
* 121771879: tubulin alpha-5 chain-like [K07374]
* 121772049: tubulin alpha chain-like [K07374]
* 121789139: tubulin alpha chain-like [K07374]
* 121804680: tubulin alpha chain-like [K07374]
* 121804681: tubulin alpha chain-like [K07374]
* 121809475: tubulin alpha chain-like [K07374]
* 121742125: tubulin beta-2 chain-like [K07375]
* 121744266: tubulin beta-2 chain [K07375]
* 121744354: tubulin beta chain [K07375]
* 121746775: tubulin beta-5 chain [K07375]
* 121751976: tubulin beta-5 chain-like [K07375]
* 121768095: tubulin beta chain-like [K07375]
* 121771706: tubulin beta chain-like [K07375]
* 121778278: tubulin beta-1 chain [K07375]
* 121779790: tubulin beta chain-like [K07375]
* 121779846: tubulin beta chain-like [K07375]
* 121781976: tubulin beta chain-like [K07375]
* 121782462: tubulin beta chain-like [K07375]
* 121782473: tubulin beta-1 chain-like [K07375]
* 121783003: tubulin beta chain-like [K07375]
* 121785096: tubulin beta chain-like [K07375]
* 121787865: tubulin beta-2 chain-like [K07375]
* 121788008: tubulin beta chain-like [K07375]
* 121790857: tubulin beta-1 chain-like [K07375]
* 121794682: tubulin beta-1 chain-like [K07375]
* 121798287: tubulin beta-1 chain-like [K07375]
* 121801821: tubulin beta chain-like [K07375]
* 121802025: tubulin beta-1 chain-like [K07375]
* 121805313: tubulin beta chain-like [K07375]
* 121806952: tubulin beta chain-like [K07375]
* 121807197: tubulin beta chain-like [K07375]
* 121807545: tubulin beta chain [K07375]
* 121810290: tubulin beta chain-like [K07375]
* 121811184: tubulin beta-2 chain [K07375]
* 121747254: uncharacterized protein LOC121747254 isoform X1 [K10418]
* 121751548: uncharacterized protein LOC121751548 [K10418]
* 121756450: uncharacterized protein LOC121756450 [K10418]
* 121756843: dynein light chain, cytoplasmic-like [K10418]
* 121768518: dynein light chain 1, cytoplasmic-like [K10418]
* 121783506: dynein light chain 2, cytoplasmic [K10418]
* 121793795: dynein light chain LC6, flagellar outer arm-like [K10418]
* 121795152: dynein light chain 1, cytoplasmic-like [K10418]
* 121795153: dynein light chain 1, cytoplasmic-like [K10418]
* 121762166: actin-related protein 2-like isoform X1 [K17260]
* 121767639: actin-related protein 2-like [K17260]
* 121802582: actin-related protein 2 [K17260]
* 121754308: actin-related protein 3-like [K18584]
* 121756947: actin-related protein 3-like [K18584]
* 121768297: actin-related protein 3-like [K18584]
* 121769244: actin-related protein 3-like [K18584]
* 121770916: actin-related protein 3-like [K18584]
* 121772185: actin-related protein 3-like [K18584]
